Trehalose biosynthesis in Mangrovimonas spongiae

Class: Glycan biosynthesis. Proteins placed by automatic annotation (unreviewed entries).

Member: alpha,alpha-trehalose-phosphate synthase (UDP-forming) (EC 2.4.1.15). Genes: EJA19_10220 (A0A3R9USN6)
  D-glucose 6-phosphate + UDP-alpha-D-glucose = alpha,alpha-trehalose 6-phosphate + UDP + H(+) [RHEA:18889]
